Tetrahydrofolate biosynthesis in Parabacteroides gordonii MS-1 = DSM 23371

Class: Cofactor biosynthesis. Proteins placed by automatic annotation (unreviewed entries).

Sub-pathway: 2-amino-4-hydroxy-6-hydroxymethyl-7,8-dihydropteridine diphosphate from 7,8-dihydroneopterin triphosphate
Step 3 of 4: dihydroneopterin aldolase (EC 4.1.2.25). Genes: HMPREF1536_00863 (A0A0F5JNZ5)
  7,8-dihydroneopterin = 6-hydroxymethyl-7,8-dihydropterin + glycolaldehyde [RHEA:10540]

Sub-pathway: 5,6,7,8-tetrahydrofolate from 7,8-dihydrofolate
Step 1 of 1: dihydrofolate reductase (EC 1.5.1.3). Genes: HMPREF1536_02834 (A0A0F5JCW4)
  (6S)-5,6,7,8-tetrahydrofolate + NADP(+) = 7,8-dihydrofolate + NADPH + H(+) [RHEA:15009]

Not placed at a step:
Other members. Genes: HMPREF1536_01084 (A0A0F5JM41), HMPREF1536_00489 (A0A0F5JS52)
